Organism: Rhizobacter terrae. Proteins placed by automatic annotation (unreviewed entries).

Sub-pathway: isopentenyl diphosphate from 1-deoxy-D-xylulose 5-phosphate
Step 1 of 6: 1-deoxy-D-xylulose-5-phosphate reductoisomerase (EC 1.1.1.267). Genes: dxr (DZC73_15605, A0A3N7HN87)
  2-C-methyl-D-erythritol 4-phosphate + NADP(+) = 1-deoxy-D-xylulose 5-phosphate + NADPH + H(+) [RHEA:13717]
Step 2 of 6: 2-C-methyl-D-erythritol 4-phosphate cytidylyltransferase (EC 2.7.7.60). Genes: ispD (DZC73_15320, A0A3N7HRU6)
  2-C-methyl-D-erythritol 4-phosphate + CTP + H(+) = 4-CDP-2-C-methyl-D-erythritol + diphosphate [RHEA:13429]
Step 3 of 6: 4-(cytidine 5'-diphospho)-2-C-methyl-D-erythritol kinase (EC 2.7.1.148). Genes: ispE (DZC73_19690, A0A3N7HMK4)
  4-CDP-2-C-methyl-D-erythritol + ATP = 4-CDP-2-C-methyl-D-erythritol 2-phosphate + ADP + H(+) [RHEA:18437]
Step 4 of 6: 2-C-methyl-D-erythritol 2,4-cyclodiphosphate synthase (EC 4.6.1.12). Genes: ispF (DZC73_15315, A0A3N7HP42)
  4-CDP-2-C-methyl-D-erythritol 2-phosphate = 2-C-methyl-D-erythritol 2,4-cyclic diphosphate + CMP [RHEA:23864]
Step 5 of 6: (E)-4-hydroxy-3-methylbut-2-enyl-diphosphate synthase (flavodoxin) (EC 1.17.7.3). Genes: ispG (DZC73_15725, A0A3N7HS03)
  (2E)-4-hydroxy-3-methylbut-2-enyl diphosphate + oxidized [flavodoxin] + H2O + 2 H(+) = 2-C-methyl-D-erythritol 2,4-cyclic diphosphate + reduced [flavodoxin] [RHEA:43604]
Step 6 of 6: 4-hydroxy-3-methylbut-2-enyl diphosphate reductase (EC 1.17.7.4). Genes: ispH (DZC73_03985, A0A3N7J5W1)
  isopentenyl diphosphate + 2 oxidized [2Fe-2S]-[ferredoxin] + H2O = (2E)-4-hydroxy-3-methylbut-2-enyl diphosphate + 2 reduced [2Fe-2S]-[ferredoxin] + 2 H(+) [RHEA:24488]
  dimethylallyl diphosphate + 2 oxidized [2Fe-2S]-[ferredoxin] + H2O = (2E)-4-hydroxy-3-methylbut-2-enyl diphosphate + 2 reduced [2Fe-2S]-[ferredoxin] + 2 H(+) [RHEA:24825]

Pathway: isopentenyl diphosphate biosynthesis via DXP pathway (isoprenoid biosynthesis) in Rhizobacter terrae.
